Organism: Undibacterium pigrum. Proteins placed by automatic annotation (unreviewed entries).

Other members. Genes: lspA (DFR42_11070, A0A318IWL2), lspA (DFR42_101652, A0A318JET6)

Pathway: lipoprotein biosynthesis (signal peptide cleavage) (protein modification) in Undibacterium pigrum.
